Transport, Outer Membrane in Bacillus acidicola FJAT 2406
Subsystem of EMBL GEMs Bacillus acidicola FJAT 2406, a genome-scale metabolic model of Bacillus acidicola FJAT 2406. It holds 14 reactions and 2 genes.
The model file names no subsystems; reactions are grouped by the subsystem or pathway that their identifiers have in BiGG, VMH, KEGG or MetaCyc, so a group may be only a fragment of its pathway.

- 2-Dehydro-D-gluconate [extracellular space] <-> 2-Dehydro-D-gluconate [periplasm]. Ketogluconate transport via diffusion  extracellular to periplasm, no gene assigned.
- 3,4-Dihydroxybenzoate [extracellular space] <-> 3,4-Dihydroxybenzoate [periplasm]. 3,4DHBZt2, no gene assigned.
- 3-Methylbutanoic acid [extracellular space] <-> 3-Methylbutanoic acid [periplasm]. 3-methylbutanoic acid transport via diffusion (extracellular to periplasm), encoded by WP_066266781.1.
- 4-Hydroxybenzaldehyde [extracellular space] <-> 4-Hydroxybenzaldehyde [periplasm]. 4-hydroxybenzaldehyde transport via diffusion (extracellular to periplasm), encoded by WP_066266781.1.
- 4-Hydroxybenzoate [extracellular space] <-> 4-Hydroxybenzoate [periplasm]. 4-Hydroxybenzoate transport (extracellular), encoded by WP_066266781.1.
- Benzaldehyde [periplasm] <-> Benzaldehyde [extracellular space]. Benzaldehyde transport via diffusion (Extra-organism to periplasm), encoded by WP_066266781.1.
- Benzoate [extracellular space] <-> Benzoate [periplasm]. Benzoate transport via diffusion (extracellular to periplasm), encoded by WP_066266781.1.
- Catechol [extracellular space] <-> Catechol [periplasm]. Catechol transport via diffusion  extracellular to periplasm, no gene assigned.
- Guanine [extracellular space] <-> Guanine [periplasm]. Guanine transport via diffusion (extracellular to periplasm), encoded by WP_066266781.1.
- 4-Hydroxyphenylacetate [extracellular space] <-> 4-Hydroxyphenylacetate [periplasm]. 4-hydroxyphenylacetate transport via diffusion (extracellular to periplasm), encoded by WP_066268473.1.
- Octadecenoate (n-C18:1) [extracellular space] -> Octadecenoate (n-C18:1) [periplasm]. Octadecenoate (n-C18:1) transport via facilitated irreversible diffusion (extracellular to periplasm), no gene assigned.
- Oxalate [extracellular space] <-> Oxalate [periplasm]. Oxalate:Formate antiporter (extracellular to periplasm), encoded by WP_066266781.1.
- Protoheme [periplasm] -> Protoheme [extracellular space]. Protoheme transport irreversible out via diffusion (periplasm to extracellular), no gene assigned.
- Toluene [extracellular space] <-> Toluene [periplasm]. Toluene  outer membrane porin transport, encoded by WP_066266781.1.

Genes: WP_066266781.1, WP_066268473.1